Organism: Roseovarius pacificus. Proteins placed by automatic annotation (unreviewed entries).

Sub-pathway: menaquinol from 1,4-dihydroxy-2-naphthoate
Step 2 of 2: demethylmenaquinone methyltransferase (EC 2.1.1.163); 2-methoxy-6-polyprenyl-1,4-benzoquinol methylase (EC 2.1.1.201). Genes: ubiE (SAMN05444398_11413, A0A1M7HXS2)
  a 2-demethylmenaquinol + S-adenosyl-L-methionine = a menaquinol + S-adenosyl-L-homocysteine + H(+) [RHEA:42640]
  a 2-methoxy-6-(all-trans-polyprenyl)benzene-1,4-diol + S-adenosyl-L-methionine = a 5-methoxy-2-methyl-3-(all-trans-polyprenyl)benzene-1,4-diol + S-adenosyl-L-homocysteine + H(+) [RHEA:28286]

Pathway: menaquinone biosynthesis (quinol/quinone metabolism) in Roseovarius pacificus.
